Propanoate degradation in endosymbiont of Tevnia jerichonana (vent Tica)

Class: Organic acid metabolism. Proteins placed by automatic annotation (unreviewed entries).

Member: aconitate hydratase (EC 4.2.1.3); 2-methylisocitrate dehydratase (EC 4.2.1.99). Genes: acnB (TevJSym_ad01210, G2FD07)
  citrate = D-threo-isocitrate [RHEA:10336]
  (2S,3R)-3-hydroxybutane-1,2,3-tricarboxylate = 2-methyl-cis-aconitate + H2O [RHEA:17941]
